# Methane metabolism - Nibricoccus aquaticus HZ-65
KEGG pathway vbh00680
Organism: Nibricoccus aquaticus HZ-65 (Prokaryotes > Bacteria > Verrucomicrobiota > Nibricoccus)
Projected from a reference pathway through KEGG orthologs, so not all of it need apply to this organism.
Class: Metabolism > Energy metabolism

Methane is metabolized principally by methanotrophs and methanogens in the global carbon cycle. Methanotrophs consume methane as the only source of carbon, while methanogens produce methane as a metabolic byproduct. Methylotrophs, which are microorganisms that can obtain energy for growth by oxidizing one-carbon compounds, such as methanol and methane, are situated between methanotrophs and methanogens. Methanogens can obtain energy for growth by converting a limited number of substrates to methane under anaerobic conditions. Three types of methanogenic pathways are known: CO2 to methane, methanol to methane, and acetate to methane. Methanogens use 2-mercaptoethanesulfonate (CoM; coenzyme M) as the terminal methyl carrier in methanogenesis and have four enzymes for CoM biosynthesis. Coenzyme B-Coenzyme M heterodisulfide reductase (Hdr), requiring for the final reaction steps of methanogenic pathway, is divided into two types: cytoplasmic HdrABC in most methanogens and membrane-bound HdrED in Methanosarcina species. In methanotrophs and methyltrophs methane is oxidized to form formaldehyde, which is at the diverging point for further oxidation to CO2 for energy source and assimilation for biosynthesis. There are three pathways that convert formaldehyde to C2 or C3 compounds: serine pathway, ribulose monophosphate pathway, and xylulose monophosphate pathway. The first two pathways are found in prokaryotes and the third is found in yeast. As a special case of methylotrophs, various amines can be used as carbon sources in trimethylamine metabolism.

Serine biosynthesis, glycerate-3P => serine (module M00020, partly present)
1) 3-Phospho-D-glycerate => 3-Phosphonooxypyruvate. 3-Phospho-D-glycerate + NAD+ <=> 3-Phosphonooxypyruvate + NADH + H+ (R01513, EC 1.1.1.95). Catalysed by D-3-phosphoglycerate dehydrogenase / 2-oxoglutarate reductase: CMV30_15820, CMV30_16035.
2) 3-Phosphonooxypyruvate => O-Phospho-L-serine. Reaction R04173. No gene is listed for this step.
3) O-Phospho-L-serine => L-Serine. O-Phospho-L-serine + H2O <=> L-Serine + Orthophosphate (R00582, EC 3.1.3.3). Catalysed by phosphoserine phosphatase: CMV30_18930.

Formaldehyde assimilation, ribulose monophosphate pathway (module M00345, partly present)
1) D-Ribulose 5-phosphate + Formaldehyde => D-arabino-Hex-3-ulose 6-phosphate. Reaction R05338. No gene is listed for this step.
2) D-arabino-Hex-3-ulose 6-phosphate => D-Fructose 6-phosphate. Reaction R05339. No gene is listed for this step.
3) D-Fructose 6-phosphate => D-Fructose 1,6-bisphosphate. ATP + D-Fructose 6-phosphate <=> ADP + D-Fructose 1,6-bisphosphate (R00756, EC 2.7.1.11). Catalysed by 6-phosphofructokinase 1: CMV30_17455; ATP-dependent phosphofructokinase / diphosphate-dependent phosphofructokinase: CMV30_09520.
4) D-Fructose 1,6-bisphosphate <=> D-Glyceraldehyde 3-phosphate. D-Fructose 1,6-bisphosphate <=> Glycerone phosphate + D-Glyceraldehyde 3-phosphate (R01068, EC 4.1.2.13). Catalysed by fructose-bisphosphate aldolase, class II: CMV30_00830.

Further reactions
  Glycine => L-Serine. 5,10-Methylenetetrahydrofolate + Glycine + H2O <=> Tetrahydrofolate + L-Serine (R00945, EC 2.1.2.1). Catalysed by glycine hydroxymethyltransferase: CMV30_04035.
  2-Phospho-D-glycerate <=> Phosphoenolpyruvate. 2-Phospho-D-glycerate <=> Phosphoenolpyruvate + H2O (R00658, EC 4.2.1.11). Catalysed by enolase 1/2/3: CMV30_17020.
  Phosphoenolpyruvate => Oxaloacetate. Orthophosphate + Oxaloacetate <=> H2O + Phosphoenolpyruvate + CO2 (R00345, EC 4.1.1.31). Catalysed by phosphoenolpyruvate carboxylase: CMV30_17295.
  Oxaloacetate => (S)-Malate. (S)-Malate + NAD+ <=> Oxaloacetate + NADH + H+ (R00342, EC 1.1.1.37). Catalysed by malate dehydrogenase: CMV30_10350.
  Acetyl phosphate <=> Acetyl-CoA. Acetyl-CoA + Orthophosphate <=> CoA + Acetyl phosphate (R00230, EC 2.3.1.8). Catalysed by phosphate acetyltransferase: CMV30_13880.
  Acetate <=> Acetyl-CoA. ATP + Acetate + CoA <=> AMP + Diphosphate + Acetyl-CoA (R00235, EC 6.2.1.1). Catalysed by acetyl-CoA synthetase: acs (CMV30_01100).
  (2R)-3-Sulfolactate => 3-Sulfopyruvate. (2R)-3-Sulfolactate + NAD+ <=> 3-Sulfopyruvate + NADH + H+ (R07136, EC 1.1.1.37). Catalysed by malate dehydrogenase: CMV30_10350.
  L-Serine => 5,10-Methylenetetrahydromethanopterin. L-Serine + 5,6,7,8-Tetrahydromethanopterin <=> 5,10-Methylenetetrahydromethanopterin + Glycine + H2O (R09099, EC 2.1.2.1). Catalysed by glycine hydroxymethyltransferase: CMV30_04035.
  2-Phospho-D-glycerate <=> 3-Phospho-D-glycerate (R01518, EC 5.4.2.12). Catalysed by 2,3-bisphosphoglycerate-independent phosphoglycerate mutase: CMV30_15450.
  Formate => CO2. Formate + NAD+ <=> H+ + CO2 + NADH (R00519, EC 1.17.1.9). Catalysed by formate dehydrogenase iron-sulfur subunit: CMV30_00420.
